# Lipid metabolism > glycerolipid biosynthesis > cardiolipin > cardiolipin deacylase

Organism: Zoysia japonica ssp. nagirizaki
Source: MapMan bin assignment (PLAZA 5.0)

Genes assigned to this bin (1):
- Zjn_sc00107.1.g00030.1.sm.mkhc

Identifier: 5.2.8.2
Parent bin: Lipid metabolism > glycerolipid biosynthesis > cardiolipin
